AGORA2 Providencia rettgeri Dmel1: Nucleotide interconversion
Organism: Providencia rettgeri Dmel1
85 reactions and 75 genes.
Reactions are grouped by the subsystem they have in other AGORA2 strains.

1. 2,3-Cyclic UMP 3-nucleotidohydrolase (23PDE2), EC 3.1.4.16
   2,3-cyclic UMP(1-) + Water => 3-UMP(2-) + proton  (cytoplasm)
   Genes: WP_004914652.1 or OOC_RS18110

2. 2,3-Cyclic CMP 3-nucleotidohydrolase (23PDE4), EC 3.1.4.16
   2,3-Cyclic CMP + Water => 3-cmp + proton  (cytoplasm)
   Genes: OOC_RS18110 or WP_004914652.1

3. 2,3-Cyclic AMP 3-nucleotidohydrolase (23PDE7), EC 3.1.4.16
   2,3-Cyclic AMP + Water => 3-AMP(2-) + proton  (cytoplasm)
   Genes: WP_004914652.1 or OOC_RS18110

4. 2,3-Cyclic GMP 3-nucleotidohydrolase (23PDE9), EC 3.1.4.16
   2,3-Cyclic GMP + Water => 3-GMP + proton  (cytoplasm)
   Genes: OOC_RS18110 or WP_004914652.1

5. Adenylate Kinase (ADK1), EC 2.7.4.3
   AMP + ATP <=> 2 ADP  (cytoplasm)
   Genes: 1141663.3.3419_17.peg

6. Adentylate Kinase (GTP) (ADK3), EC 2.7.4.10, 2.7.4.4
   AMP + GTP <=> ADP + GDP  (cytoplasm)
   Genes: 1141663.3.3419_17.peg

7. Adenylate Cyclase (ADNCYC), EC 4.6.1.1
   ATP => 3,5-cyclic AMP(1-) + Diphosphate  (cytoplasm)
   Genes: WP_004911771.1 or OOC_RS03020 or OOC_RS06100 or WP_004907332.1 or OOC_RS12730 or WP_004907332.1 or WP_004911771.1 or OOC_RS03020 or OOC_RS06100 or OOC_RS12730

8. 3, 5-Cyclic-Nucleotide Phosphodiesterase (PDE1), EC 3.1.4.17, 3.1.4.53
   3,5-cyclic AMP(1-) + Water => AMP + proton  (cytoplasm)
   Genes: OOC_RS06150

9. ADPribose Diphosphatase (ADPRDP), EC 3.6.1.13
   ADPribose + Water => AMP + 2 proton + alpha-D-Ribose 5-phosphate  (cytoplasm)
   Genes: OOC_RS06145 or WP_004908597.1

10. Adenosine Monophosphate Deaminase (AMPDA), EC 3.5.4.17, 3.5.4.6
   AMP + Water + proton => IMP + Ammonium  (cytoplasm)
   Genes: WP_004915081.1 or OOC_RS19040 or OOC_RS04550

11. Adenylosuccinate Synthase (ADSS), EC 6.3.4.4
   L-aspartate + GTP + IMP => N6-(1,2-Dicarboxyethyl)-AMP + GDP + 2 proton + hydrogenphosphate  (cytoplasm)
   Genes: 1141663.3.682.peg

12. IMP Dehydrogenase (IMPD), EC 1.1.1.205
   Water + IMP + Nicotinamide adenine dinucleotide => proton + Nicotinamide adenine dinucleotide - reduced + Xanthosine 5-phosphate  (cytoplasm)
   Genes: 1141663.3.2522_19.peg

13. GMP Synthase (GMPS2), EC 6.3.5.2
   ATP + L-glutamine + Water + Xanthosine 5-phosphate => AMP + L-glutamate + GMP + 2 proton + Diphosphate  (cytoplasm)
   Genes: 1141663.3.2523_17.peg

14. Guanylate Kinase (GMP:ATP) (GK1), EC 2.7.4.8
   ATP + GMP <=> ADP + GDP  (cytoplasm)
   Genes: OOC_RS00495 or gmk [WP_004266082.1] or OOC_RS00495 or gmk [WP_004266082.1]

15. guanylate kinase (GMPdATP) (GK2), EC 2.7.4.8
   dATP + GMP <=> dADP + GDP  (cytoplasm)
   Genes: gmk [WP_004266082.1] or OOC_RS00495

16. adenylate kinase (dATP) (ADK7)
   AMP + dATP <=> ADP + dADP  (cytoplasm)
   Genes: 1141663.3.3419_17.peg

17. Nucleoside-Diphosphate Kinase (ATP:dADP) (NDPK8), EC 2.7.4.6
   ATP + dADP <=> ADP + dATP  (cytoplasm)
   Genes: OOC_RS14390 or ndk [WP_004264899.1]

18. ATP:AMP Phosphotransferase Ec:2.7.4.11 (r0345)
   ATP + dAMP(2-) <=> ADP + dADP  (cytoplasm)
   Genes: adk [WP_004913624.1] or OOC_RS16260

19. 5-Nucleotidase (GMP) (NTD9), EC 3.1.3.5
   GMP + Water => Guanosine + hydrogenphosphate  (cytoplasm)
   Genes: OOC_RS16200 or OOC_RS12765

20. Guanosine ribohydrolase (GNNUC), EC 3.2.2.1
   Guanosine + Water => Guanine + D-ribose  (cytoplasm)
   Genes: OOC_RS00945 or uriH [WP_004914829.1] or OOC_RS18895 or OOC_RS18600

21. guanosine kinase (GSNK), EC 2.7.1.73
   ATP + Guanosine => ADP + GMP + proton  (cytoplasm)
   Genes: OOC_RS16245

22. Guanosine Aminohydrolase (r1384), EC 3.5.4.15
   Guanosine + Water + proton <=> Ammonium + xanthosine  (cytoplasm)
   Genes: OOC_RS07580

23. Purine-Nucleoside Phosphorylase (Xanthosine) (PUNP7), EC 2.4.2.-, 2.4.2.1
   hydrogenphosphate + xanthosine <=> alpha-D-Ribose 1-phosphate + Xanthine  (cytoplasm)
   Genes: OOC_RS18440 or OOC_RS01975 or WP_004906865.1 or deoD [WP_004914779.1]

24. Purine-Nucleoside Phosphorylase (Adenosine) (PUNP1), EC 2.4.2.1
   Adenosine + hydrogenphosphate <=> Adenine + alpha-D-Ribose 1-phosphate  (cytoplasm)
   Genes: OOC_RS01975 or OOC_RS18440 or WP_004906865.1 or deoD [WP_004914779.1]

25. adenine deaminase (ADD), EC 3.5.4.2
   Adenine + Water + proton => Hypoxanthine + Ammonium  (cytoplasm)
   Genes: WP_004913810.1 or OOC_RS16620

26. Xanthosine hydrolase (XTSNH), EC 3.2.2.8
   Water + xanthosine => D-ribose + Xanthine  (cytoplasm)
   Genes: uriH [WP_004914829.1] or OOC_RS18895 or OOC_RS00945 or OOC_RS18600

27. 5-Nucleotidase (XMP) (NTD10), EC 3.1.3.5
   Water + Xanthosine 5-phosphate => hydrogenphosphate + xanthosine  (cytoplasm)
   Genes: OOC_RS16200 or OOC_RS12765

28. AMP nucleosidase (AMPN), EC 3.2.2.4
   AMP + Water => Adenine + alpha-D-Ribose 5-phosphate  (cytoplasm)
   Genes: OOC_RS10900 or WP_051128887.1 or WP_004914990.1

29. Ap4A hydrolase (AP4AH), EC 3.6.1.41
   P(1),P(4)-bis(5-adenosyl) tetraphosphate(4-) + Water => 2 ADP + 2 proton  (cytoplasm)
   Genes: OOC_RS06190

30. 3, 5-Bisphosphate Nucleotidase (BPNT), EC 3.1.3.7, 3.1.3.97
   Water + adenosine 3,5-bismonophosphate(4-) => AMP + hydrogenphosphate  (cytoplasm)
   Genes: OOC_RS03265

31. 3,5-Cyclic-nucleotide 5-nucleotidohydrolase (CNNH)
   3,5-Cyclic nucleotide + Water <=> Nucleoside 5-phosphate  (cytoplasm)
   Genes: OOC_RS06150

32. ATPcytidine 5-Phosphotransferase (CYTDK1), EC 2.7.1.213, 2.7.1.48
   ATP + Cytidine => ADP + CMP + proton  (cytoplasm)
   Genes: OOC_RS07460 or udk [WP_004256495.1]

33. cytidine kinase (GTP) (CYTDK2), EC 2.7.1.213, 2.7.1.48
   Cytidine + GTP => CMP + GDP + proton  (cytoplasm)
   Genes: OOC_RS07460 or udk [WP_004256495.1]

34. Cytidylate Kinase (CMP) (CYTK1), EC 2.7.4.14, 2.7.4.25
   ATP + CMP <=> ADP + CDP  (cytoplasm)
   Genes: cmk [WP_004909557.1] or OOC_RS07960

35. adenylate kinase (CTP) (ADK5)
   AMP + CTP <=> ADP + CDP  (cytoplasm)
   Genes: 1141663.3.3419_17.peg

36. Nucleoside-Diphosphate Kinase (ATP:CDP) (NDPK3), EC 2.7.4.6
   ATP + CDP <=> ADP + CTP  (cytoplasm)
   Genes: OOC_RS14390 or ndk [WP_004264899.1]

37. dCTP deaminase (DCTPD2), EC 3.5.4.13
   CTP + Water + proton => Ammonium + UTP  (cytoplasm)
   Genes: OOC_RS07465

38. CTP Synthase (NH3) (CTPS1), EC 6.3.4.2
   ATP + Ammonium + UTP => ADP + CTP + 2 proton + hydrogenphosphate  (cytoplasm)
   Genes: OOC_RS16350 or OOC_RS02555 or I6L80_RS01430 [WP_004907093.1]

39. ribonucleoside-triphosphate reductase (CTP) (RNTR3), EC 1.17.4.2
   CTP + Reduced thioredoxin => dCTP + Water + Oxidized thioredoxin  (cytoplasm)
   Genes: OOC_RS03580

40. adenylate kinase (dCTP) (ADK8)
   AMP + dCTP <=> ADP + dCDP  (cytoplasm)
   Genes: 1141663.3.3419_17.peg

41. Cytidylate Kinase (dCMP) (CYTK2), EC 2.7.4.13, 2.7.4.14, 2.7.4.25
   ATP + dCMP <=> ADP + dCDP  (cytoplasm)
   Genes: OOC_RS07960 or cmk [WP_004909557.1]

42. Nucleoside-Diphosphate Kinase (ATP:dCDP) (NDPK7), EC 2.7.4.6
   ATP + dCDP <=> ADP + dCTP  (cytoplasm)
   Genes: OOC_RS14390 or ndk [WP_004264899.1]

43. dCTP deaminase (DCTPD), EC 3.5.4.13
   dCTP + Water + proton => dUTP + Ammonium  (cytoplasm)
   Genes: OOC_RS07465

44. adenylate kinase (dUTP) (ADK11)
   AMP + dUTP <=> ADP + dUDP  (cytoplasm)
   Genes: 1141663.3.3419_17.peg

45. Nucleoside-Diphosphate Kinase (ATP:dUDP) (NDPK6), EC 2.7.4.6
   ATP + dUDP <=> ADP + dUTP  (cytoplasm)
   Genes: OOC_RS14390 or ndk [WP_004264899.1]

46. ATP:dUMP Phosphotransferase (URIDK3), EC 3.2.1.18
   ATP + dUMP <=> ADP + dUDP  (cytoplasm)
   Genes: OOC_RS00495 or gmk [WP_004266082.1] or WP_004911813.1

47. UTPcytidine 5-phosphotransferase (CYTDK4), EC 2.7.1.48
   Cytidine + UTP => CMP + proton + UDP  (cytoplasm)
   Genes: OOC_RS07460 or udk [WP_004256495.1]

48. Nucleoside-Diphosphate Kinase (ATP:UDP) (NDPK2), EC 2.7.4.6
   ATP + UDP <=> ADP + UTP  (cytoplasm)
   Genes: 1141663.3.3026_16.peg

49. ribonucleoside-triphosphate reductase (UTP) (RNTR4), EC 1.17.4.2
   Reduced thioredoxin + UTP => dUTP + Water + Oxidized thioredoxin  (cytoplasm)
   Genes: OOC_RS03580

50. Uridine triphosphate:AMP phosphotransferase (UTPATPT), EC 2.7.4.10
   AMP + UTP <=> ADP + UDP  (cytoplasm)
   Genes: 1141663.3.3419_17.peg

51. Ribonucleoside-Diphosphate Reductase (CDP) (RNDR3), EC 1.17.4.1
   CDP + Reduced thioredoxin => dCDP + Water + Oxidized thioredoxin  (cytoplasm)
   Genes: OOC_RS13515 or (OOC_RS06620 and OOC_RS06615 and OOC_RS06625) or OOC_RS13510

52. Deoxyguanylate Kinase (dGMP:ATP) (DGK1), EC 2.7.4.12, 2.7.4.13, 2.7.4.8
   ATP + dGMP <=> ADP + dGDP  (cytoplasm)
   Genes: OOC_RS00495 or gmk [WP_004266082.1] or gmk [WP_004266082.1] or OOC_RS00495

53. adenylate kinase (dGTP) (ADK9)
   AMP + dGTP <=> ADP + dGDP  (cytoplasm)
   Genes: 1141663.3.3419_17.peg

54. Nucleoside-Diphosphate Kinase (ATP:dGDP) (NDPK5), EC 2.7.4.6
   ATP + dGDP <=> ADP + dGTP  (cytoplasm)
   Genes: OOC_RS14390 or ndk [WP_004264899.1]

55. Nucleoside triphosphate tripolyhydrolase (NTPTP1), EC 3.1.5.1
   dGTP + Water => Deoxyguanosine + triphosphate(5-)  (cytoplasm)
   Genes: OOC_RS16370

56. adenylate kinase (Inorganic triphosphate) (ADK2), EC 2.7.4.3
   AMP + triphosphate(5-) <=> ADP + Diphosphate  (cytoplasm)
   Genes: adk [WP_004913624.1] or OOC_RS16260

57. Deoxyuridine Kinase (ATP:Deoxyuridine) (DURIK1), EC 2.7.1.145, 2.7.1.21
   ATP + Deoxyuridine => ADP + dUMP + proton  (cytoplasm)
   Genes: WP_004913883.1

58. Thymidylate Synthase (TMDS), EC 2.1.1.45
   dUMP + 5,10-Methylenetetrahydrofolate => 7,8-Dihydrofolate + dTMP  (cytoplasm)
   Genes: 1141663.3.1320_20.peg

59. DTMP Kinase (DTMPK), EC 2.7.4.12, 2.7.4.13, 2.7.4.9
   ATP + dTMP => ADP + dTDP  (cytoplasm)
   Genes: OOC_RS12810 or WP_004911813.1

60. adenylate kinase (dTTP) (ADK10)
   AMP + dTTP <=> ADP + dTDP  (cytoplasm)
   Genes: 1141663.3.3419_17.peg

61. Nucleoside-Diphosphate Kinase (ATP:dTDP) (NDPK4), EC 2.7.4.6
   ATP + dTDP <=> ADP + dTTP  (cytoplasm)
   Genes: OOC_RS14390 or ndk [WP_004264899.1]

62. Deoxyuridine Phosphorylase (DURIPP), EC 2.4.2.1, 2.4.2.2, 2.4.2.3, 2.4.2.4
   Deoxyuridine + hydrogenphosphate <=> 2-Deoxy-D-ribose 1-phosphate + uracil  (cytoplasm)
   Genes: OOC_RS01975 or OOC_RS18440 or WP_004906865.1 or deoD [WP_004914779.1]

63. guanosine-5-triphosphate,3-diphosphate diphosphatase (GTPDPDP), EC 3.6.1.40
   Guanosine 3-diphosphate 5-triphosphate + Water => proton + hydrogenphosphate + Guanosine 3,5-bis(diphosphate)  (cytoplasm)
   Genes: OOC_RS02890 or WP_004907271.1

64. guanosine-3,5-bis(diphosphate) 3-diphosphatase (PPGPPDP), EC 3.1.7.2
   Water + Guanosine 3,5-bis(diphosphate) => GDP + Diphosphate  (cytoplasm)
   Genes: OOC_RS00505

65. Inosine hydrolase (INSH), EC 3.2.2.8
   Water + Inosine => Hypoxanthine + D-ribose  (cytoplasm)
   Genes: OOC_RS18600 or OOC_RS00945 or uriH [WP_004914829.1] or OOC_RS18895 or WP_004906918.1

66. Nucleoside-Diphosphate Kinase (ATP:GDP) (NDPK1), EC 2.7.4.6
   ATP + GDP <=> ADP + GTP  (cytoplasm)
   Genes: OOC_RS14390 or ndk [WP_004264899.1]

67. Nucleoside-Diphosphate Kinase (ATP:DIDP) (NDPK10), EC 2.7.4.6
   ATP + dIDP <=> ADP + dITP(4-)  (cytoplasm)
   Genes: ndk [WP_004264899.1]

68. ATP:nucleoside-phosphate phosphotransferase (NPPH)
   ATP + Nucleoside phosphate <=> ADP + Nucleoside diphosphate  (cytoplasm)
   Genes: OOC_RS00495 or gmk [WP_004266082.1]

69. 5-Nucleotidase (dAMP) (NTD6), EC 3.1.3.5, 3.1.3.89
   dAMP(2-) + Water => 2-deoxyadenosine + hydrogenphosphate  (cytoplasm)
   Genes: OOC_RS12765 or OOC_RS16200

70. Deoxyadenosine Deaminase (DADA), EC 3.5.4.4
   2-deoxyadenosine + Water + proton => Deoxyinosine + Ammonium  (cytoplasm)
   Genes: WP_004910972.1 or WP_042851782.1 or OOC_RS11315 or OOC_RS08235

71. 5-Nucleotidase (AMP) (NTD7), EC 3.1.3.5
   AMP + Water => Adenosine + hydrogenphosphate  (cytoplasm)
   Genes: OOC_RS12765 or OOC_RS16200

72. Adenosine Kinase (ADNK1), EC 2.7.1.20, 2.7.1.74
   Adenosine + ATP => ADP + AMP + proton  (cytoplasm)
   Genes: OOC_RS15330 or coaE [WP_004913145.1]

73. 5-Nucleotidase (dGMP) (NTD8), EC 3.1.3.5, 3.1.3.89
   dGMP + Water => Deoxyguanosine + hydrogenphosphate  (cytoplasm)
   Genes: OOC_RS16200 or OOC_RS12765

74. 3, 5-Cyclic-Nucleotide Phosphodiesterase (PDE4), EC 3.1.4.17, 3.1.4.35
   3,5-cyclic GMP(1-) + Water => GMP + proton  (cytoplasm)
   Genes: OOC_RS06150

75. Ribonucleoside-Diphosphate Reductase (ADP) (RNDR1), EC 1.17.4.1
   ADP + Reduced thioredoxin => dADP + Water + Oxidized thioredoxin  (cytoplasm)
   Genes: OOC_RS13515 or (OOC_RS06620 and OOC_RS06615 and OOC_RS06625) or OOC_RS13510

76. Ribonucleoside-Diphosphate Reductase (GDP) (RNDR2), EC 1.17.4.1
   GDP + Reduced thioredoxin => dGDP + Water + Oxidized thioredoxin  (cytoplasm)
   Genes: OOC_RS13515 or (OOC_RS06625 and OOC_RS06615 and OOC_RS06620) or OOC_RS13510

77. Ribonucleoside-Diphosphate Reductase (UDP) (RNDR4), EC 1.17.4.1
   Reduced thioredoxin + UDP => dUDP + Water + Oxidized thioredoxin  (cytoplasm)
   Genes: OOC_RS13515 or (OOC_RS06625 and OOC_RS06615 and OOC_RS06620) or OOC_RS13510

78. ribonucleoside-triphosphate reductase (ATP) (RNTR1), EC 1.17.4.2
   ATP + Reduced thioredoxin => dATP + Water + Oxidized thioredoxin  (cytoplasm)
   Genes: OOC_RS03580

79. ribonucleoside-triphosphate reductase (GTP) (RNTR2), EC 1.17.4.2
   GTP + Reduced thioredoxin => dGTP + Water + Oxidized thioredoxin  (cytoplasm)
   Genes: OOC_RS03580

80. Sulfate Adenylyltransferase (SADT), EC 2.7.7.4
   ATP + proton + sulfate => 5-adenylyl sulfate(2-) + Diphosphate  (cytoplasm)
   Genes: 1141663.3.3523_9.peg or 1141663.3.3524_10.peg

81. Adenylyl-Sulfate Kinase (ADSK), EC 2.7.1.25
   5-adenylyl sulfate(2-) + ATP => ADP + proton + Phosphoadenosine phosphosulfate  (cytoplasm)
   Genes: 1141663.3.3522.peg

82. Thymidine Kinase (ATP:Thymidine) (TMDK1), EC 2.7.1.145, 2.7.1.21
   ATP + Thymidine => ADP + dTMP + proton  (cytoplasm)
   Genes: WP_004913883.1

83. UMP Kinase (UMPK), EC 2.7.4.14, 2.7.4.22, 2.7.4.4
   ATP + UMP <=> ADP + UDP  (cytoplasm)
   Genes: OOC_RS16260 or adk [WP_004913624.1] or gmk [WP_004266082.1] or OOC_RS00495

84. ITPcytidine 5-phosphotransferase (CYTDK3), EC 2.7.4.14
   Cytidine + ITP(3-) => CMP + proton + IDP(3-)  (cytoplasm)
   Genes: OOC_RS07960 or cmk [WP_004909557.1]

85. Nucleoside-Diphosphate Kinase (ATP:IDP) (NDPK9), EC 2.7.4.6
   ATP + IDP(3-) <=> ADP + ITP(3-)  (cytoplasm)
   Genes: OOC_RS14390 or ndk [WP_004264899.1]

Genes: WP_004914652.1, OOC_RS18110, WP_004913810.1, OOC_RS16620, 1141663.3.3419_17.peg, adk, OOC_RS16260, WP_004911771.1, OOC_RS03020, OOC_RS06100, WP_004907332.1, OOC_RS12730, OOC_RS15330, coaE, OOC_RS06145, WP_004908597.1, 1141663.3.3522.peg, 1141663.3.682.peg, WP_004915081.1, OOC_RS19040, OOC_RS04550, OOC_RS10900, WP_051128887.1, WP_004914990.1, OOC_RS06190, OOC_RS03265, OOC_RS06150, OOC_RS16350, OOC_RS02555, I6L80_RS01430, OOC_RS07460, udk, OOC_RS07960, cmk, WP_004910972.1, WP_042851782.1, OOC_RS11315, OOC_RS08235, OOC_RS07465, OOC_RS00495, gmk, OOC_RS12810, WP_004911813.1, WP_004913883.1, OOC_RS01975, OOC_RS18440, WP_004906865.1, deoD, 1141663.3.2523_17.peg, OOC_RS00945, uriH, OOC_RS18895, OOC_RS18600, OOC_RS16245, OOC_RS02890, WP_004907271.1, 1141663.3.2522_19.peg, WP_004906918.1, OOC_RS14390, ndk, 1141663.3.3026_16.peg, OOC_RS16200, OOC_RS12765, OOC_RS16370, OOC_RS00505, OOC_RS13515, OOC_RS06620, OOC_RS06615, OOC_RS06625, OOC_RS13510, OOC_RS03580, 1141663.3.3523_9.peg, 1141663.3.3524_10.peg, 1141663.3.1320_20.peg, OOC_RS07580